superpathway of 5-aminoimidazole ribonucleotide biosynthesis in Chrysoparadoxa australica
Subsystem of phaeogem Chrysoparadoxa australica, a genome-scale metabolic model of Chrysoparadoxa australica. It holds 4 reactions and 30 genes.

- 5-phospho-β-D-ribosylamine + ATP + glycine => H+ + ADP + phosphate + N1-(5-phospho-β-D-ribosyl)glycinamide in the cytosol. 5-Phospho-D-ribosylamine:glycine ligase (ADP-forming), encoded by (C_australica_Contig_1793_1_3) or (C_australica_Contig_2622_2_1 and C_australica_Contig_10148_1_1 and C_australica_Contig_20963_1_1 and C_australica_Contig_805_14_1 and C_australica_Contig_15_40_1 and C_australica_Contig_2559_3_1 and C_australica_Contig_182_9_1) or (C_australica_Contig_15_38_1) or (C_australica_Contig_115_25_1) or (C_australica_Contig_2622_2_1 and C_australica_Contig_10148_1_1 and C_australica_Contig_20963_1_1 and C_australica_Contig_15_40_1 and C_australica_Contig_2559_3_1 and C_australica_Contig_182_9_1) or (C_australica_Contig_805_14_1) or (C_australica_Contig_182_9_1) or (C_australica_Contig_21585_1_1) or (C_australica_Contig_74_28_7) or (C_australica_Contig_2622_2_1 and C_australica_Contig_10148_1_1 and C_australica_Contig_20963_1_1 and C_australica_Contig_805_14_1 and C_australica_Contig_15_40_1 and C_australica_Contig_15_38_1 and C_australica_Contig_2559_3_1 and C_australica_Contig_182_9_1) or (C_australica_Contig_19417_1_1) or (C_australica_Contig_4372_1_1).
- ATP + 2-(formamido)-N1-(5-phospho-β-D-ribosyl)acetamidine => H+ + ADP + phosphate + 5-amino-1-(5-phospho-β-D-ribosyl)imidazole in the cytosol. 2-(Formamido)-N1-(5-phosphoribosyl)acetamidine cyclo-ligase, encoded by (C_australica_Contig_1793_1_3) or (C_australica_Contig_2622_2_1 and C_australica_Contig_10148_1_1 and C_australica_Contig_20963_1_1 and C_australica_Contig_805_14_1 and C_australica_Contig_15_40_1 and C_australica_Contig_2559_3_1 and C_australica_Contig_182_9_1) or (C_australica_Contig_2622_2_1 and C_australica_Contig_10148_1_1 and C_australica_Contig_20963_1_1 and C_australica_Contig_15_40_1 and C_australica_Contig_2559_3_1 and C_australica_Contig_182_9_1) or (C_australica_Contig_115_25_1) or (C_australica_Contig_805_14_1) or (C_australica_Contig_182_9_1) or (C_australica_Contig_15_38_1) or (C_australica_Contig_74_28_7) or (C_australica_Contig_2622_2_1 and C_australica_Contig_10148_1_1 and C_australica_Contig_20963_1_1 and C_australica_Contig_805_14_1 and C_australica_Contig_15_40_1 and C_australica_Contig_15_38_1 and C_australica_Contig_2559_3_1 and C_australica_Contig_182_9_1).
- N2-formyl-N1-(5-phospho-β-D-ribosyl)glycinamide + ATP + L-glutamine + H2O => H+ + L-glutamate + ADP + phosphate + 2-(formamido)-N1-(5-phospho-β-D-ribosyl)acetamidine in the cytosol. 5'-Phosphoribosylformylglycinamide:L-glutamine amido-ligase, encoded by (C_australica_Contig_1631_2_1) or (C_australica_Contig_495_3_1) or (C_australica_Contig_2089_1_1) or (C_australica_Contig_1631_2_1 and C_australica_Contig_427_10_33) or (C_australica_Contig_2089_2_1 and C_australica_Contig_4519_3_1) or (C_australica_Contig_4968_1_1) or (C_australica_Contig_4519_2_1).
- 5-phospho-β-D-ribosylamine + diphosphate + L-glutamate <=> 5-phospho-α-D-ribose 1-diphosphate + L-glutamine + H2O in the cytosol. 5-Phosphoribosylamine:pyrophosphate phosphoribosyltransferase, encoded by (C_australica_Contig_1821_1_13) or (C_australica_Contig_1305_4_1) or (C_australica_Contig_17091_1_1) or (C_australica_Contig_1752_2_1) or (C_australica_Contig_4738_1_1) or (C_australica_Contig_14036_1_1) or (C_australica_Contig_14961_1_1) or (C_australica_Contig_18499_1_1).